Hexose metabolism in Nonomuraea muscovyensis

Class: Carbohydrate metabolism. Proteins placed by automatic annotation (unreviewed entries).

Member: aldose 1-epimerase (EC 5.1.3.3). Genes: FHU36_001137 (A0A7X0EUN4)
  alpha-D-glucose = beta-D-glucose [RHEA:10264]
